A KEGG organism pathway
Organism: Saxibacter everestensis (Prokaryotes > Bacteria > Actinomycetota > Saxibacter)
The steps and any description are KEGG's general ones. This genome's genes are matched to them by orthology.

## Reactions
- myo-Inositol <=> 2,4,6/3,5-Pentahydroxycyclohexanone. myo-Inositol + NAD+ <=> 2,4,6/3,5-Pentahydroxycyclohexanone + NADH + H+ (R01183, EC 1.1.1.18). Catalysed by myo-inositol 2-dehydrogenase / D-chiro-inositol 1-dehydrogenase: LWF01_12995, LWF01_16835.
- 2,4,6/3,5-Pentahydroxycyclohexanone <=> 3D-3,5/4-Trihydroxycyclohexane-1,2-dione. 2,4,6/3,5-Pentahydroxycyclohexanone <=> 3D-3,5/4-Trihydroxycyclohexane-1,2-dione + H2O (R02782, EC 4.2.1.44). Catalysed by inosose dehydratase: LWF01_16830.
- 3D-3,5/4-Trihydroxycyclohexane-1,2-dione => 5-Deoxy-D-glucuronate. 3D-3,5/4-Trihydroxycyclohexane-1,2-dione + H2O <=> 5-Deoxy-D-glucuronate (R08603, EC 3.7.1.22). Catalysed by 3D-(3,5/4)-trihydroxycyclohexane-1,2-dione acylhydrolase (decyclizing): iolD (LWF01_16825).
- 5-Deoxy-D-glucuronate <=> 2-Deoxy-5-keto-D-gluconic acid (R08503, EC 5.3.1.30). Catalysed by 5-deoxy-glucuronate isomerase: iolB (LWF01_16820).
- 2-Deoxy-5-keto-D-gluconic acid => 2-Deoxy-5-keto-D-gluconic acid 6-phosphate. 2-Deoxy-5-keto-D-gluconic acid + ATP <=> 2-Deoxy-5-keto-D-gluconic acid 6-phosphate + ADP (R05661, EC 2.7.1.92). Catalysed by 5-dehydro-2-deoxygluconokinase: iolC (LWF01_16810).
- 3-Oxopropanoate => Acetyl-CoA. 3-Oxopropanoate + CoA + NAD+ <=> Acetyl-CoA + CO2 + NADH + H+ (R00705, EC 1.2.1.18, 1.2.1.27). Catalysed by malonate-semialdehyde dehydrogenase (acetylating) / methylmalonate-semialdehyde dehydrogenase: LWF01_18445.
- 3-Oxopropanoate => Acetyl-CoA. 3-Oxopropanoate + CoA + NADP+ <=> Acetyl-CoA + CO2 + NADPH + H+ (R00706, EC 1.2.1.18). Catalysed by malonate-semialdehyde dehydrogenase (acetylating) / methylmalonate-semialdehyde dehydrogenase: LWF01_18445.
- Glycerone phosphate => D-Glyceraldehyde 3-phosphate. D-Glyceraldehyde 3-phosphate <=> Glycerone phosphate (R01015, EC 5.3.1.1). Catalysed by triosephosphate isomerase (TIM): tpiA (LWF01_08275), LWF01_18505.
- D-Glucose 6-phosphate <=> 1D-myo-Inositol 3-phosphate (R07324, EC 5.5.1.4). Catalysed by myo-inositol-1-phosphate synthase: LWF01_11465.
- 1D-chiro-Inositol <=> 1-Keto-D-chiro-inositol. 1D-chiro-Inositol + NAD+ <=> 1-Keto-D-chiro-inositol + NADH + H+ (R09951, EC 1.1.1.369). Catalysed by myo-inositol 2-dehydrogenase / D-chiro-inositol 1-dehydrogenase: LWF01_12995, LWF01_16835.

Name of this pathway: Inositol phosphate metabolism - Saxibacter everestensis
KEGG pathway sevr00562
Class: Metabolism > Carbohydrate metabolism
